Pathway: Aminobenzoate degradation - Paenibacillus crassostreae
KEGG pathway pcx00627
Organism: Paenibacillus crassostreae (Prokaryotes > Bacteria > Bacilli > Paenibacillus)
Genes are placed on KEGG's reference pathway by orthology. The organism may not use every step.
Only part of this genome's gene assignments is listed here.
Class: Metabolism > Xenobiotics biodegradation and metabolism

Reactions
  Phenol => 4-Hydroxybenzoate. 4-Hydroxybenzoate <=> Phenol + CO2 (R01238, EC 4.1.1.61). Catalysed by flavin prenyltransferase: LPB68_03550.
  Benzamide => Benzoate. Benzamide + H2O <=> Benzoate + Ammonia (R05590, EC 3.5.1.4). Catalysed by amidase: LPB68_01250, LPB68_05595, LPB68_05850, LPB68_13690.
